Entner-Doudoroff pathway in Pandoraea iniqua

Class: Carbohydrate metabolism. Proteins placed by automatic annotation (unreviewed entries).

Member: phosphogluconate dehydratase (EC 4.2.1.12). Genes: edd (PIN31115_01250, A0A5E4T8L4), edd (PIN31115_01479, A0A5E4TRJ3)
  6-phospho-D-gluconate = 2-dehydro-3-deoxy-6-phospho-D-gluconate + H2O [RHEA:17277]
